L-histidine biosynthesis in Geodermatophilus siccatus

Class: Amino-acid biosynthesis. Proteins placed by automatic annotation (unreviewed entries).

Sub-pathway: L-histidine from 5-phospho-alpha-D-ribose 1-diphosphate
Step 1 of 9: ATP phosphoribosyltransferase (EC 2.4.2.17). Genes: hisG (SAMN05660642_02256, A0A1G9SIQ3)
  1-(5-phospho-beta-D-ribosyl)-ATP + diphosphate = 5-phospho-alpha-D-ribose 1-diphosphate + ATP [RHEA:18473]
Step 2 of 9: phosphoribosyl-ATP diphosphatase (EC 3.6.1.31). Genes: SAMN05660642_02257 (A0A1G9SJ41)
  1-(5-phospho-beta-D-ribosyl)-ATP + H2O = 1-(5-phospho-beta-D-ribosyl)-5'-AMP + diphosphate + H(+) [RHEA:22828]
Step 3 of 9: phosphoribosyl-AMP cyclohydrolase (EC 3.5.4.19); phosphoribosyl-ATP diphosphatase (EC 3.6.1.31). Genes: hisI (SAMN05660642_02372, A0A1G9SU32)
  1-(5-phospho-beta-D-ribosyl)-5'-AMP + H2O = 1-(5-phospho-beta-D-ribosyl)-5-[(5-phospho-beta-D-ribosylamino)methylideneamino]imidazole-4-carboxamide [RHEA:20049]
  1-(5-phospho-beta-D-ribosyl)-ATP + H2O = 1-(5-phospho-beta-D-ribosyl)-5'-AMP + diphosphate + H(+) [RHEA:22828]
Step 4 of 9: 1-(5-phosphoribosyl)-5-[(5-phosphoribosylamino)methylideneamino]imidazole-4-carboxamide isomerase (EC 5.3.1.16). Genes: hisA (SAMN05660642_02386, A0A1G9SV75)
  1-(5-phospho-beta-D-ribosyl)-5-[(5-phospho-beta-D-ribosylamino)methylideneamino]imidazole-4-carboxamide = 5-[(5-phospho-1-deoxy-D-ribulos-1-ylimino)methylamino]-1-(5-phospho-beta-D-ribosyl)imidazole-4-carboxamide [RHEA:15469]
Step 5 of 9: imidazole glycerol-phosphate synthase (EC 4.3.2.10). Genes: hisF (SAMN05660642_02384, A0A1G9SUZ6)
  5-[(5-phospho-1-deoxy-D-ribulos-1-ylimino)methylamino]-1-(5-phospho-beta-D-ribosyl)imidazole-4-carboxamide + L-glutamine = D-erythro-1-(imidazol-4-yl)glycerol 3-phosphate + 5-amino-1-(5-phospho-beta-D-ribosyl)imidazole-4-carboxamide + L-glutamate + H(+) [RHEA:24793]
Step 5 of 9: imidazole glycerol-phosphate synthase (EC 4.3.2.10); glutaminase (EC 3.5.1.2). Genes: hisH (SAMN05660642_02390, A0A1G9SVF8)
  5-[(5-phospho-1-deoxy-D-ribulos-1-ylimino)methylamino]-1-(5-phospho-beta-D-ribosyl)imidazole-4-carboxamide + L-glutamine = D-erythro-1-(imidazol-4-yl)glycerol 3-phosphate + 5-amino-1-(5-phospho-beta-D-ribosyl)imidazole-4-carboxamide + L-glutamate + H(+) [RHEA:24793]
  L-glutamine + H2O = L-glutamate + NH4(+) [RHEA:15889]
Step 6 of 9: imidazoleglycerol-phosphate dehydratase (EC 4.2.1.19). Genes: hisB (SAMN05660642_02798, A0A1G9UGV8)
  D-erythro-1-(imidazol-4-yl)glycerol 3-phosphate = 3-(imidazol-4-yl)-2-oxopropyl phosphate + H2O [RHEA:11040]
Step 7 of 9: histidinol-phosphate transaminase (EC 2.6.1.9). Genes: hisC (SAMN05660642_02799, A0A1G9UI04)
  L-histidinol phosphate + 2-oxoglutarate = 3-(imidazol-4-yl)-2-oxopropyl phosphate + L-glutamate [RHEA:23744]
Step 8 of 9: histidinol-phosphatase (EC 3.1.3.15). Genes: SAMN05660642_00268 (A0A1G9L4R6), SAMN05660642_03573 (A0A1G9WYM9)
  L-histidinol phosphate + H2O = L-histidinol + phosphate [RHEA:14465]
Step 9 of 9: histidinol dehydrogenase (EC 1.1.1.23). Genes: hisD (SAMN05660642_02800, A0A1G9UH19)
  L-histidinol + 2 NAD(+) + H2O = L-histidine + 2 NADH + 3 H(+) [RHEA:20641]
